# Porphyrin metabolism - Faecalibacterium taiwanense
KEGG pathway ftk00860
Organism: Faecalibacterium taiwanense (Prokaryotes > Bacteria > Clostridia > Faecalibacterium)
Genes are placed on KEGG's reference pathway by orthology. The organism may not use every step.
Only part of this genome's gene assignments is listed here.
Class: Metabolism > Metabolism of cofactors and vitamins

[Reactions]
Cobalt-sirohydrochlorin => Cobalt-factor III. Cobalt-sirohydrochlorin + S-Adenosyl-L-methionine <=> Cobalt-factor III + S-Adenosyl-L-homocysteine (R05808, EC 2.1.1.151). Catalysed by precorrin-2/cobalt-factor-2 C20-methyltransferase: cobI (PXT33_011740).
Cobalt-factor III => Cobalt-precorrin 4. S-Adenosyl-L-methionine + Cobalt-factor III + Reduced acceptor <=> S-Adenosyl-L-homocysteine + Cobalt-precorrin 4 + Acceptor (R11580, EC 2.1.1.272). Catalysed by precorrin-3B C17-methyltransferase / cobalt-factor III methyltransferase: cobJ (PXT33_011725).
Cobalt-precorrin 4 => Cobalt-precorrin 5A. Cobalt-precorrin 4 + S-Adenosyl-L-methionine <=> Cobalt-precorrin 5A + S-Adenosyl-L-homocysteine (R05810, EC 2.1.1.271). Catalysed by precorrin-4/cobalt-precorrin-4 C11-methyltransferase: cobM (PXT33_011735).
Cobalt-precorrin 5B => Cobalt-precorrin 6. Cobalt-precorrin 5B + S-Adenosyl-L-methionine <=> Cobalt-precorrin 6 + S-Adenosyl-L-homocysteine (R07773, EC 2.1.1.195). Catalysed by cobalt-precorrin-5B (C1)-methyltransferase: cbiD (PXT33_011745).
Cobalt-precorrin 6 => Cobalt-dihydro-precorrin 6. Cobalt-precorrin 6 + NADH + H+ <=> Cobalt-dihydro-precorrin 6 + NAD+ (R05812, EC 1.3.1.106). Catalysed by precorrin-6A/cobalt-precorrin-6A reductase: cobK (PXT33_011720).
Cobalt-dihydro-precorrin 6 => Cobalt-precorrin 7. Cobalt-dihydro-precorrin 6 + S-Adenosyl-L-methionine <=> Cobalt-precorrin 7 + S-Adenosyl-L-homocysteine + CO2 (R07774, EC 2.1.1.196). Catalysed by precorrin-6B C5,15-methyltransferase / cobalt-precorrin-6B C5,C15-methyltransferase: cbiE (PXT33_011715).
Cobalt-precorrin 7 => Cobalt-precorrin 8. Cobalt-precorrin 7 + S-Adenosyl-L-methionine <=> Cobalt-precorrin 8 + S-Adenosyl-L-homocysteine (R07775, EC 2.1.1.289). Catalysed by precorrin-6B C5,15-methyltransferase / cobalt-precorrin-6B C5,C15-methyltransferase: cbiE.
Precorrin 2 => Precorrin 3A. S-Adenosyl-L-methionine + Precorrin 2 <=> S-Adenosyl-L-homocysteine + Precorrin 3A + H+ (R03948, EC 2.1.1.130). Catalysed by precorrin-2/cobalt-factor-2 C20-methyltransferase: cobI.
Precorrin 3B => Precorrin 4. S-Adenosyl-L-methionine + Precorrin 3B <=> S-Adenosyl-L-homocysteine + Precorrin 4 (R05180, EC 2.1.1.131). Catalysed by precorrin-3B C17-methyltransferase / cobalt-factor III methyltransferase: cobJ.
Precorrin 4 => Precorrin 5. S-Adenosyl-L-methionine + Precorrin 4 <=> S-Adenosyl-L-homocysteine + Precorrin 5 (R05181, EC 2.1.1.133). Catalysed by precorrin-4/cobalt-precorrin-4 C11-methyltransferase: cobM.
Precorrin 6X => Precorrin 6Y. Precorrin 6Y + NADP+ <=> Precorrin 6X + NADPH + H+ (R05150, EC 1.3.1.54). Catalysed by precorrin-6A/cobalt-precorrin-6A reductase: cobK.
Precorrin 6Y => Precorrin 8X. 2 S-Adenosyl-L-methionine + Precorrin 6Y <=> 2 S-Adenosyl-L-homocysteine + Precorrin 8X + CO2 (R05149, EC 2.1.1.132). Catalysed by precorrin-6B C5,15-methyltransferase / cobalt-precorrin-6B C5,C15-methyltransferase: cbiE.
L-Glutamate => L-Glutamyl-tRNA(Glu). tRNA(Glu) + L-Glutamate + ATP <=> L-Glutamyl-tRNA(Glu) + Diphosphate + AMP (R05578, EC 6.1.1.17). Catalysed by glutamyl-tRNA synthetase: gluQRS (PXT33_000610), gltX (PXT33_002070).
Adenosyl cobyrinate hexaamide => Adenosyl cobinamide. ATP + Adenosyl cobyrinate hexaamide + (R)-1-Aminopropan-2-ol <=> ADP + Orthophosphate + Adenosyl cobinamide (R07302, EC 6.3.1.10). Catalysed by adenosylcobinamide-phosphate synthase: cbiB (PXT33_011680).
Adenosyl cobyrinate hexaamide => Adenosyl cobinamide phosphate. Adenosyl cobyrinate hexaamide + D-1-Aminopropan-2-ol O-phosphate + ATP <=> Adenosyl cobinamide phosphate + ADP + Orthophosphate (R06529, EC 6.3.1.10). Catalysed by adenosylcobinamide-phosphate synthase: cbiB.
Dimethylbenzimidazole => N1-(5-Phospho-alpha-D-ribosyl)-5,6-dimethylbenzimidazole. Nicotinate D-ribonucleotide + Dimethylbenzimidazole <=> Nicotinate + N1-(5-Phospho-alpha-D-ribosyl)-5,6-dimethylbenzimidazole + H+ (R04148, EC 2.4.2.21). Catalysed by nicotinate-nucleotide--dimethylbenzimidazole phosphoribosyltransferase: cobT (PXT33_011705).
N1-(5-Phospho-alpha-D-ribosyl)-5,6-dimethylbenzimidazole => alpha-Ribazole. N1-(5-Phospho-alpha-D-ribosyl)-5,6-dimethylbenzimidazole + H2O <=> alpha-Ribazole + Orthophosphate (R04594, EC 3.1.3.73). Catalysed by alpha-ribazole phosphatase: PXT33_011685.
Bilirubin beta-diglucuronide => D-Urobilinogen. Bilirubin beta-diglucuronide + 2 H2O + 3 Reduced acceptor <=> D-Urobilinogen + 2 D-Glucuronate + 3 Acceptor (R04979, EC 3.2.1.31). Catalysed by beta-glucuronidase: uidA (PXT33_011885).
